One subsystem of Gut microbiome atlas model msp_0721, a genome-scale metabolic model of unclassified Bacteroides (metagenomic species pangenome msp_0721): 4 reactions.
The model file names no subsystems; reactions are grouped by the subsystem or pathway that their identifiers have in BiGG, VMH, KEGG or MetaCyc, so a group may be only a fragment of its pathway.

1. 4-Hydroxy-4-carboxymethyl-2-oxoglutarate pyruvate-lyase, EC 4.1.3.17
   4-Carboxy-4-hydroxy-2-oxoadipate => Pyruvate + Oxaloacetate  (cytosol)

2. 4-Hydroxy-4-methyl-2-oxoglutarate pyruvate-lyase, EC 4.1.3.17
   2 Pyruvate => Parapyruvate  (cytosol)

3. (S)-3-Hydroxybutanoyl-CoA:NADP+ oxidoreductase, EC 1.1.1.157
   NADPH + H+ + Acetoacetyl-CoA => NADP + (S)-3-Hydroxybutyryl-CoA  (cytosol)

4. 4-Carboxymuconolactone carboxy-lyase, EC 4.1.1.44
   H+ + 4-Carboxymuconolactone <=> CO2 + 3-oxoadipate-enol-lactone  (cytosol)

Subsystem: Benzoate degradation